Haecon_GEMv09 (haecon-GEM): Valine, leucine, and isoleucine metabolism
Organism: Haemonchus contortus
53 reactions and 46 genes.

reaction | equation | compartment | EC | gene rule | PMID
MAR03747: L-Valine:2-oxoglutarate aminotransferase | AKG + valine → 3-methyl-2-oxobutyrate + glutamate | cytosol | 2.6.1.42 | V3C99_017359 | -
MAR11479: Formation of 2-Hydroxy-Isovalerate | 3-methyl-2-oxobutyrate + H+ + NADH ⇌ NAD+ + 2-Hydroxy-Isovalerate | cytosol | 1.1.1.27 | V3C99_013570 or V3C99_014480 | -
MAR03777: L-Leucine:2-oxoglutarate aminotransferase | AKG + isoleucine → 2-oxo-3-methylvalerate + glutamate | cytosol | 2.6.1.42 | V3C99_017359 | -
MAR11476: Formation of 2-Hydroxy-3-Methyl-Valerate | 2-oxo-3-methylvalerate + H+ + NADH ⇌ NAD+ + 2-Hydroxy-3-Methyl-Valerate | cytosol | 1.1.1.27 | V3C99_013570 or V3C99_014480 | -
MAR04797: (S)-Methylmalonate semialdehyde:NAD+ oxidoreductase | 2-methyl-3-oxopropanoate + H2O + NAD+ → 2 H+ + methylmalonate + NADH | cytosol | 1.2.1.3 | V3C99_000187 or V3C99_001712 or V3C99_013685 or V3C99_013686 or V3C99_016653 | -
MAR06923: L-Leucine:2-oxoglutarate aminotransferase | AKG + leucine → 4-methyl-2-oxopentanoate + glutamate | cytosol | 2.6.1.42, 2.6.1.6 | V3C99_017359 | -
MAR06925 | 4-methyl-2-oxopentanoate + H+ + NADH ⇌ alpha-hydroxyisocaproic acid + NAD+ | cytosol | 1.1.1.- | V3C99_000626 or V3C99_004111 or V3C99_007878 or V3C99_010602 or V3C99_011043 or V3C99_011047 or V3C99_011048 or V3C99_013074 or V3C99_013773 or V3C99_013775 or V3C99_015227 or V3C99_015840 or V3C99_016856 or V3C99_017814 or V3C99_019223 | -
MAR06927 | 2-methylglutaconic acid + CoA + H+ ⇌ 2-methylglutaconyl-CoA + H2O | mitochondria | 6.4.1.4 | V3C99_009686 | -
MAR06926 | 2-methylglutaconyl-CoA + ADP + H+ + Pi ⇌ ATP + HCO3- + tiglyl-CoA | mitochondria | 6.4.1.4 | V3C99_009686 | -
MAR03208: propanoyl-CoA:carbon-dioxide ligase (ADP-forming) | ATP + HCO3- + propanoyl-CoA → ADP + H+ + methylmalonyl-CoA + Pi | mitochondria | 6.4.1.3 | V3C99_012882 and V3C99_018898 | -
MAR08787: (S)-methylmalonyl-CoA carboxy-lyase (propanoyl-CoA-forming) | H+ + methylmalonyl-CoA → CO2 + propanoyl-CoA | mitochondria | 4.1.1.9 | V3C99_005741 | -
MAR03796: Propionyladenylate:CoA propionyltransferase | AMP + H+ + propanoyl-CoA ⇌ CoA + propinol adenylate | mitochondria | 6.2.1.1, 6.2.1.17 | V3C99_001327 | -
MAR02146: (S)-Methylmalonyl Coenzyme A Hydrolase | H2O + methylmalonyl-CoA ⇌ CoA + H+ + methylmalonate | mitochondria | 3.1.2.17 | - | -
MAR03763: (S)-Methylmalonyl-CoA hydrolase | CoA + H+ + methylmalonate → (R)-methylmalonyl-CoA + H2O | mitochondria | 3.1.2.17, 1.2.1.18 | V3C99_011242 | -
MAR03215: (R)-Methylmalonyl-CoA CoA-carbonylmutase | (R)-methylmalonyl-CoA → succinyl-CoA | mitochondria | 5.4.99.2 | V3C99_002457 | -
MAR03773: 3-Methylcrotonoyl-CoA:carbon-dioxide ligase (ADP-forming) | 3-methylcrotonyl-CoA + ATP + HCO3- → 3-methylglutaconyl-CoA + ADP + H+ + Pi | mitochondria | 6.4.1.4 | V3C99_009686 | -
MAR03775: (S)-3-Hydroxy-3-methylglutaryl-CoA hydro-lyase (trans-3-methylglutaconyl-CoA-forming) | 3-methylglutaconyl-CoA + H2O ⇌ HMG-CoA | mitochondria | 4.2.1.18 | V3C99_008624 | -
MAR11495: Formation of 3-Methyl-Glutaconate | 3-methylglutaconyl-CoA + H2O → CoA + H+ + 3-Methyl-Glutaconate | mitochondria | - | - | -
MAR03785: (2S,3S)-3-Hydroxy-2-methylbutanoyl-CoA hydro-liase | H2O + tiglyl-CoA → (S)-3-hydroxy-2-methylbutyryl-CoA | mitochondria | 4.2.1.17 | V3C99_004001 and V3C99_005832 and V3C99_013974 | -
MAR03823: (2S,3S)-3-hydroxy-2-methylbutanoyl-CoA:NAD+ oxidoreductase | (S)-3-hydroxy-2-methylbutyryl-CoA + NAD+ ⇌ 2-methylacetoacetyl-CoA + H+ + NADH | mitochondria | 1.1.1.178, 1.1.1.35 | V3C99_009075 or V3C99_018939 | -
MAR03206: acetyl-CoA:propanoyl-CoA 2-C-acetyltransferase | 2-methylacetoacetyl-CoA + CoA → acetyl-CoA + propanoyl-CoA | mitochondria | 2.3.1.16 | V3C99_000507 and V3C99_002456 and V3C99_005832 | -
MAR10412: Acetylation of Isoleucine | acetyl-CoA + isoleucine → CoA + H+ + Acetyl Isoleucine (Chemspider Id: 9964364) | mitochondria | - | - | -
MAR10416: Acetylation of Leucine | acetyl-CoA + leucine → CoA + H+ + N-Acetylleucine | mitochondria | - | - | -
MAR11482: Formation of 2-Methyl-3-Hydroxy-Butyrate | (S)-3-hydroxy-2-methylbutyryl-CoA + H2O → CoA + H+ + 2-Methyl-3-Hydroxy-Butyrate | mitochondria | - | - | -
MAR03753: (S)-3-Hydroxyisobutyryl-CoA hydro-lyase | H2O + methacrylyl-CoA → 3-hydroxyisobutyryl-CoA | mitochondria | 4.2.1.17 | V3C99_004001 and V3C99_005832 and V3C99_013974 | -
MAR03755: 3-Hydroxy-2-methylpropanoyl-CoA hydrolase | 3-hydroxyisobutyryl-CoA + H2O → 3-hydroxyisobutyrate + CoA + H+ | mitochondria | 3.1.2.4 | V3C99_000787 | -
MAR03757: 3-Hydroxy-2-methylpropanoate:NAD+ oxidoreductase | 3-hydroxyisobutyrate + NAD+ → 2-methyl-3-oxopropanoate + H+ + NADH | mitochondria | 1.1.1.31, 1.1.1.35 | V3C99_001756 or V3C99_009075 or V3C99_018939 | -
MAR03761 | 2-methyl-3-oxopropanoate + CoA + NAD+ → (R)-methylmalonyl-CoA + H+ + NADH | mitochondria | 1.2.1.18 | V3C99_011242 | -
MAR03795: 2-Methyl-3-oxopropanoate:NAD+ oxidoreductase (CoA-propanoylating) | 2-methyl-3-oxopropanoate + CoA + NAD+ → CO2 + NADH + propanoyl-CoA | mitochondria | 1.2.1.27 | V3C99_011242 | -
MAR08088: L-3-amino-isobutanoate:2-oxoglutarate aminotransferase | 2-methyl-3-oxopropanoate + glutamate ⇌ AKG + L-3-amino-isobutanoate | mitochondria | 2.6.1.22 | V3C99_008139 | -
MAR03744: L-Valine:2-oxoglutarate aminotransferase | AKG + valine → 3-methyl-2-oxobutyrate + glutamate | mitochondria | 2.6.1.42 | V3C99_017359 | -
MAR03748: 3-methyl-2-oxobutanoate:NAD+ oxidoreductase (CoA-mehtylpropanoylating) | 3-methyl-2-oxobutyrate + CoA + NAD+ → CO2 + isobutyryl-CoA + NADH | mitochondria | - | V3C99_000751 and V3C99_003430 | -
MAR06417: 2-methylpropanoyl-CoA:enzyme N6-(dihydrolipoyl)lysine S-(2-methylpropanoyl)transferase | CoA + S-(2-methylpropanoyl)-dihydrolipoamide ⇌ dihydrolipoamide + isobutyryl-CoA | mitochondria | 2.3.1.168 | V3C99_012238 | -
MAR06416: 3-methyl-2-oxobutanoate:[dihydrolipoyllysine-residue (2-methylpropanoyl)transferase] lipoyllysine 2-oxidoreductase (decarboxylating, acceptor-2-methylpropanoylating) | 3-methyl-2-oxobutyrate + H+ + lipoamide → CO2 + S-(2-methylpropanoyl)-dihydrolipoamide | mitochondria | 1.2.4.4 | V3C99_000751 and V3C99_003430 | -
MAR20174 | 3-methyl-2-oxobutyrate + H+ + thiamin-PP → CO2 + 2-(2-methyl-1-hydroxypropyl)thiamine diphosphate | mitochondria | 1.2.4.4 | V3C99_000751 and V3C99_003430 | -
MAR03792 | 2-methyl-3-oxopropanoate + glutamate ⇌ AKG + D-3-amino-isobutanoate | mitochondria | 2.6.1.22, 2.6.1.40 | V3C99_004601 or V3C99_008139 | -
MAR03778: L-Leucine:2-oxoglutarate aminotransferase | AKG + isoleucine → 2-oxo-3-methylvalerate + glutamate | mitochondria | 2.6.1.42 | V3C99_017359 | -
MAR06419: (S)-3-Methyl-2-oxopentanoate:[dihydrolipoyllysine-residue (2-methylpropanoyl)transferase] lipoyllysine 2-oxidoreductase (decarboxylating, acceptor-2-methylpropanoylating) | 2-oxo-3-methylvalerate + H+ + lipoamide → CO2 + S-(2-methylbutanoyl)-dihydrolipoamide | mitochondria | 1.2.4.4 | V3C99_000751 and V3C99_003430 | -
MAR06420: (S)-2-methylbutanoyl-CoA:enzyme N6-(dihydrolipoyl)lysine S-(2-methylbutanoyl)transferase | CoA + S-(2-methylbutanoyl)-dihydrolipoamide → 2-methylbutyryl-CoA + dihydrolipoamide | mitochondria | 2.3.1.168 | V3C99_012238 | -
MAR03780: (S)-3-methyl-2-oxopentanoate:NAD+ 2-oxidoreductase (CoA-methylbutanoylating) | 2-oxo-3-methylvalerate + CoA + NAD+ → 2-methylbutyryl-CoA + CO2 + NADH | mitochondria | - | V3C99_000751 and V3C99_003430 | -
MAR20175 | 2-oxo-3-methylvalerate + H+ + thiamin-PP → CO2 + 2-(2-methyl-1-hydroxybutyl)thiamine diphosphate | mitochondria | 1.2.4.4 | V3C99_000751 and V3C99_003430 | -
MAR03765: L-Leucine:2-oxoglutarate aminotransferase | AKG + leucine → 4-methyl-2-oxopentanoate + glutamate | mitochondria | 2.6.1.42, 2.6.1.6 | V3C99_017359 | -
MAR06421: 4-methyl-2-oxopentanoate:[dihydrolipoyllysine-residue (2-methylpropanoyl)transferase] lipoyllysine 2-oxidoreductase (decarboxylating, acceptor-2-methylpropanoylating) | 4-methyl-2-oxopentanoate + H+ + lipoamide → CO2 + S-(3-methylbutanoyl)-dihydrolipoamide | mitochondria | 1.2.4.4 | V3C99_000751 and V3C99_003430 | -
MAR06422: 3-methylbutanoyl-CoA:enzyme N6-(dihydrolipoyl)lysine S-(3-methylbutanoyl)transferase | CoA + S-(3-methylbutanoyl)-dihydrolipoamide → dihydrolipoamide + isovaleryl-CoA | mitochondria | 2.3.1.168 | V3C99_012238 | -
MAR20176 | 4-methyl-2-oxopentanoate + H+ + thiamin-PP → CO2 + 2-(3-methyl-1-hydroxybutyl)thiamine diphosphate | mitochondria | 1.2.4.4 | V3C99_000751 and V3C99_003430 | -
MAR03759: (S)-Methylmalonate semialdehyde:NAD+ oxidoreductase | 2-methyl-3-oxopropanoate + H2O + NAD+ → 2 H+ + methylmalonate + NADH | mitochondria | 1.2.1.3, 1.2.3.1 | V3C99_000187 or V3C99_001712 or V3C99_007776 or V3C99_013685 or V3C99_013686 or V3C99_016653 | -
MAR03790: (S)-Methylmalonate semialdehyde:oxygen oxidoreductase | 2-methyl-3-oxopropanoate + H2O + O2 → H+ + H2O2 + methylmalonate | cytosol | 1.2.3.1 | V3C99_007776 | -
MAR01521: Methylmalonyl Coenzyme A Decarboxylase | H+ + methylmalonyl-CoA → CO2 + propanoyl-CoA | cytosol | 4.1.1.9 | V3C99_005741 | -
MAR01522: Methylmalonyl Coenzyme A Decarboxylase, Peroxisomal | H+ + methylmalonyl-CoA → CO2 + propanoyl-CoA | peroxisome | 4.1.1.9 | V3C99_005741 | -
MAR09941: Glycine N-Acyltransferase, Phenylacetate | glycine + phenylacetyl-CoA → CoA + H+ + Phenylacetylglycine_phacgly | cytosol | 2.3.1.13 | - | -
MAR11492: Formation of 3-Hydroxy-3-Methyl-Glutarate | H2O + HMG-CoA → CoA + H+ + 3-Hydroxy-3-Methyl-Glutarate | cytosol | - | - | -
MAR11499: Formation of 3-Methyl-Glutarate | H+ + NADPH + 3-Methyl-Glutaconate → NADP+ + 3-Methyl-Glutarate | cytosol | - | - | -
MAR11525: Formation of 3-Hydroxy-Isovalerate | H2O + 3-Hydroxyisovaleryl Coenzyme A → CoA + H+ + 3-Hydroxyisovaleric Acid | mitochondria | - | - | -